Pectin degradation in Escherichia coli O127:H6 str. E2348/69

Class: Glycan metabolism. Proteins placed by automatic annotation (unreviewed entries).

Sub-pathway: 2-dehydro-3-deoxy-D-gluconate from pectin
Step 1 of 5: pectinesterase (EC 3.1.1.11). Genes: ybhC (E2348C_0649, B7ULP5)
  [(1->4)-alpha-D-galacturonosyl methyl ester](n) + n H2O = [(1->4)-alpha-D-galacturonosyl](n) + n methanol + n H(+) [RHEA:22380]
